D-alanine biosynthesis in Mycobacterium arosiense ATCC BAA-1401 = DSM 45069

Class: Amino-acid biosynthesis. Proteins placed by automatic annotation (unreviewed entries).

Sub-pathway: D-alanine from L-alanine
Step 1 of 1: alanine racemase (EC 5.1.1.1). Genes: BST14_16820 (A0A1W9ZE77)
  L-alanine = D-alanine [RHEA:20249]
